# Arginine biosynthesis - Domibacillus sp. DTU_2020_1001157_1_SI_ALB_TIR_016
KEGG pathway dom00220
Organism: Domibacillus sp. DTU_2020_1001157_1_SI_ALB_TIR_016 (Prokaryotes > Bacteria > Bacilli > Domibacillus)
The steps and any description are KEGG's general ones. This genome's genes are matched to them by orthology.
Class: Metabolism > Amino acid metabolism

[Ornithine biosynthesis, glutamate => ornithine (module M00028, complete in this genome)]
(1) L-Glutamate => N-Acetyl-L-glutamate. Acetyl-CoA + L-Glutamate <=> CoA + N-Acetyl-L-glutamate (R00259, EC 2.3.1.1). Catalysed by amino-acid N-acetyltransferase: RRU94_22615; glutamate N-acetyltransferase / amino-acid N-acetyltransferase: argJ (RRU94_22620).
(2) N-Acetyl-L-glutamate => N-Acetyl-L-glutamate 5-phosphate. ATP + N-Acetyl-L-glutamate <=> ADP + N-Acetyl-L-glutamate 5-phosphate (R02649, EC 2.7.2.8). Catalysed by acetylglutamate kinase: argB (RRU94_22820).
(3) N-Acetyl-L-glutamate 5-phosphate => N-Acetyl-L-glutamate 5-semialdehyde. N-Acetyl-L-glutamate 5-semialdehyde + Orthophosphate + NADP+ <=> N-Acetyl-L-glutamate 5-phosphate + NADPH + H+ (R03443, EC 1.2.1.38). Catalysed by N-acetyl-gamma-glutamyl-phosphate reductase: argC (RRU94_22815).
(4) N-Acetyl-L-glutamate 5-semialdehyde => N-Acetylornithine. N-Acetylornithine + 2-Oxoglutarate <=> N-Acetyl-L-glutamate 5-semialdehyde + L-Glutamate (R02283, EC 2.6.1.11). Catalysed by acetylornithine/N-succinyldiaminopimelate aminotransferase: RRU94_22825.
(5) N-Acetylornithine <=> L-Ornithine. N-Acetylornithine + L-Glutamate <=> L-Ornithine + N-Acetyl-L-glutamate (R02282, EC 2.3.1.35). Catalysed by glutamate N-acetyltransferase / amino-acid N-acetyltransferase: argJ.

[Arginine biosynthesis, ornithine => arginine (module M00844, complete in this genome)]
(1) Carbamoyl phosphate + L-Ornithine => L-Citrulline. Carbamoyl phosphate + L-Ornithine <=> Orthophosphate + L-Citrulline (R01398, EC 2.1.3.3). Catalysed by ornithine carbamoyltransferase: argF (RRU94_22070).
(2) L-Citrulline + L-Aspartate => N-(L-Arginino)succinate. ATP + L-Citrulline + L-Aspartate <=> AMP + Diphosphate + N-(L-Arginino)succinate (R01954, EC 6.3.4.5). Catalysed by argininosuccinate synthase: RRU94_13260.
(3) N-(L-Arginino)succinate => L-Arginine + Fumarate. N-(L-Arginino)succinate <=> Fumarate + L-Arginine (R01086, EC 4.3.2.1). Catalysed by argininosuccinate lyase: argH (RRU94_13265).

[Ornithine-ammonia cycle (module M00978, partly present)]
(1) Ammonia => L-Glutamine. ATP + L-Glutamate + Ammonia <=> ADP + Orthophosphate + L-Glutamine (R00253, EC 6.3.1.2). Catalysed by glutamine synthetase: RRU94_18410, glnA (RRU94_19155).
(2) L-Glutamine => Carbamoyl phosphate. 2 ATP + L-Glutamine + HCO3- + H2O <=> 2 ADP + Orthophosphate + L-Glutamate + Carbamoyl phosphate (R00575, EC 6.3.5.5). Catalysed by carbamoyl-phosphate synthase large subunit: carB (RRU94_19925); carbamoyl-phosphate synthase small subunit: RRU94_19930.
(3) Carbamoyl phosphate => L-Citrulline. Reaction R01398 (argF), as in step 1 of module M00844.
(4) L-Citrulline => N-(L-Arginino)succinate. Reaction R01954 (RRU94_13260), as in step 2 of module M00844.
(5) N-(L-Arginino)succinate => L-Arginine. Reaction R01086 (argH), as in step 3 of module M00844.
(6) L-Arginine => CO2 + Ammonia. Reaction R13308. No gene is listed for this step.

[Further reactions]
* L-Arginine => L-Ornithine + Urea. L-Arginine + H2O <=> L-Ornithine + Urea (R00551, EC 3.5.3.1). Catalysed by arginase: rocF (RRU94_07605), rocF (RRU94_24025).
* L-Glutamate <=> Ammonia. L-Glutamate + NAD+ + H2O <=> 2-Oxoglutarate + Ammonia + NADH + H+ (R00243, EC 1.4.1.2). Catalysed by glutamate dehydrogenase: RRU94_00685, RRU94_06670, RRU94_07580, RRU94_09300, RRU94_12760, RRU94_24005.
* L-Glutamate <=> Ammonia. L-Glutamate + NADP+ + H2O <=> 2-Oxoglutarate + Ammonia + NADPH + H+ (R00248, EC 1.4.1.4). Catalysed by glutamate dehydrogenase (NADP+): gdhA (RRU94_02105).
* L-Arginine <=> L-Citrulline. 2 L-Arginine + 3 Reduced flavodoxin + 4 Oxygen <=> 2 L-Citrulline + 2 Nitric oxide + 3 Oxidized flavodoxin + 4 H2O (R11711, EC 1.14.14.47). Catalysed by nitric-oxide synthase, bacterial: RRU94_22085.
* L-Glutamine => Ammonia. L-Glutamine + H2O <=> L-Glutamate + Ammonia (R00256, EC 3.5.1.2, 6.3.5.5). Catalysed by glutaminase: RRU94_06660; carbamoyl-phosphate synthase large subunit: carB; carbamoyl-phosphate synthase small subunit: RRU94_19930; phosphoribosylformylglycinamidine synthase subunit PurQ / glutaminase: purQ (RRU94_22925).
* Urea <=> Urea-1-carboxylate. ATP + Urea + HCO3- <=> ADP + Orthophosphate + Urea-1-carboxylate (R00774, EC 6.3.4.6). Catalysed by urea/guanidine carboxylase: uca (RRU94_25010).
* Urea-1-carboxylate => CO2. Urea-1-carboxylate + H2O <=> 2 CO2 + 2 Ammonia (R00005, EC 3.5.1.54). Catalysed by allophanate hydrolase: atzF (RRU94_25015).
* Urea => Ammonia + HCO3-. Urea + 2 H2O <=> HCO3- + 2 Ammonia (R13420, EC 3.5.1.5). Catalysed by urease subunit alpha: ureC (RRU94_09115); urease subunit beta: RRU94_09110; urease subunit gamma: RRU94_09105.
* 2-Oxoglutarate => L-Glutamate. L-Aspartate + 2-Oxoglutarate <=> Oxaloacetate + L-Glutamate (R00355, EC 2.6.1.1). Catalysed by aspartate aminotransferase: RRU94_15270.

[Modules complete in this genome]
* Ornithine biosynthesis, glutamate => ornithine (M00028)
* Arginine biosynthesis, ornithine => arginine (M00844)
